Glycerophospholipid metabolism in Archaeoglobus profundus DSM 5631

Class: Membrane lipid metabolism. Proteins placed by automatic annotation (unreviewed entries).

Member: geranylgeranylglycerol-phosphate geranylgeranyltransferase (EC 2.5.1.42). Genes: Arcpr_0776 (D2RHR4)
  sn-3-O-(geranylgeranyl)glycerol 1-phosphate + (2E,6E,10E)-geranylgeranyl diphosphate = 2,3-bis-O-(geranylgeranyl)-sn-glycerol 1-phosphate + diphosphate [RHEA:18109]
Member: phosphoglycerol geranylgeranyltransferase (EC 2.5.1.41). Genes: Arcpr_0988 (D2RIC4)
  sn-glycerol 1-phosphate + (2E,6E,10E)-geranylgeranyl diphosphate = sn-3-O-(geranylgeranyl)glycerol 1-phosphate + diphosphate [RHEA:23404]
Member: CDP-2,3-bis-(O-geranylgeranyl)-sn-glycerol synthase (EC 2.7.7.67). Genes: carS (Arcpr_0281, D2RGC6)
  2,3-bis-O-(geranylgeranyl)-sn-glycerol 1-phosphate + CTP + H(+) = CDP-2,3-bis-O-(geranylgeranyl)-sn-glycerol + diphosphate [RHEA:25690]
Member. Genes: Arcpr_0713 (D2RHK2)
  a 2,3-bis-O-phytanyl-sn-glycerol 1-phospholipid + 8 A = a 2,3-bis-O-(geranylgeranyl)-sn-glycerol 1-phospholipid + 8 AH2 [RHEA:64376]
  CDP-2,3-bis-O-(geranylgeranyl)-sn-glycerol + 8 AH2 = CDP-2,3-bis-O-(phytanyl)-sn-glycerol + 8 A [RHEA:84207]
  archaetidylserine + 8 AH2 = 2,3-bis-O-phytanyl-sn-glycero-3-phospho-L-serine + 8 A [RHEA:84215]
  2,3-bis-O-(phytanyl)-sn-glycerol 1-phosphate + 8 A = 2,3-bis-O-(geranylgeranyl)-sn-glycerol 1-phosphate + 8 AH2 [RHEA:64368]
